IMP biosynthesis via salvage pathway in Solibacillus isronensis B3W22

Class: Purine metabolism. Proteins placed by automatic annotation (unreviewed entries).

Sub-pathway: IMP from hypoxanthine
Step 1 of 1: hypoxanthine phosphoribosyltransferase (EC 2.4.2.8). Genes: hpt (B857_03398, K1KMP6)
  IMP + diphosphate = hypoxanthine + 5-phospho-alpha-D-ribose 1-diphosphate [RHEA:17973]
  GMP + diphosphate = guanine + 5-phospho-alpha-D-ribose 1-diphosphate [RHEA:25424]
